Protein biosynthesis > ribosome biogenesis > large ribosomal subunit (LSU) > LSU proteome > component RPP2
Zoysia japonica ssp. nagirizaki, MapMan bin assignment (PLAZA 5.0)

Identifier: 17.1.2.1.47
Parent bin: Protein biosynthesis > ribosome biogenesis > large ribosomal subunit (LSU) > LSU proteome

Genes assigned to this bin (5):
- Zjn_sc00012.1.g05610.1.sm.mkhc
- Zjn_sc00025.1.g03400.1.sm.mkhc
- Zjn_sc00030.1.g02850.1.am.mk
- Zjn_sc00051.1.g01310.1.sm.mkhc
- Zjn_sc00051.1.g01320.1.sm.mkhc
